MapMan bin: Carbohydrate metabolism > oxidative pentose phosphate pathway > non-oxidative phase > ribose 5-phosphate isomerase
Species: Actinidia chinensis
Database: MapMan bin assignment (PLAZA 5.0)
Identifier: 3.9.2.1
Parent bin: Carbohydrate metabolism > oxidative pentose phosphate pathway > non-oxidative phase

Genes assigned to this bin (3):
- Actinidia36687
- Actinidia15245
- Actinidia05772
